Organism: Manihot esculenta
Source: CassavaCyc enzyme list, placed on PMN pathways by enzyme name (computationally predicted pathway/genome database)

Reactions in order:
1. coenzyme A + a [pyruvate dehydrogenase E2 protein] N6-S-acetyldihydrolipoyl-L-lysine => acetyl-CoA + a [pyruvate dehydrogenase E2 protein] N6-dihydrolipoyl-L-lysine (EC 2.3.1.12)
   enzyme: lipoate acetyltransferase, encoded by Manes.10G054100, Manes.02G190800, Manes.11G023600, Manes.08G151500, Manes.08G151600, Manes.09G056200, Manes.14G100900, Manes.04G141800, Manes.18G100100
   follows step 3
2. a [pyruvate dehydrogenase E2 protein] N6-dihydrolipoyl-L-lysine + NAD+ => a [pyruvate dehydrogenase E2 protein] N6-lipoyl-L-lysine + NADH + H+ (EC 1.8.1.4)
   enzyme: dihydrolipoamide dehydrogenase, encoded by Manes.03G202500, Manes.03G209100, Manes.15G005700
3. pyruvate + a [pyruvate dehydrogenase E2 protein] N6-lipoyl-L-lysine + H+ => a [pyruvate dehydrogenase E2 protein] N6-S-acetyldihydrolipoyl-L-lysine + CO2 (EC 1.2.4.1)
   enzyme: pyruvate:[dihydrolipoyllysine-residue acetyltransferase]-lipoyllysine 2-oxidoreductase, encoded by Manes.09G185400, Manes.05G016500, Manes.15G122600, Manes.05G093200, Manes.08G103800, Manes.17G071300, Manes.01G194500, Manes.01G239900

Genes (20): Manes.10G054100, Manes.02G190800, Manes.11G023600, Manes.08G151500, Manes.08G151600, Manes.09G056200, Manes.14G100900, Manes.04G141800, Manes.18G100100, Manes.03G202500, Manes.03G209100, Manes.15G005700, Manes.09G185400, Manes.05G016500, Manes.15G122600, Manes.05G093200, Manes.08G103800, Manes.17G071300, Manes.01G194500, Manes.01G239900

The pathway described above is: pyruvate decarboxylation to acetyl CoA

Identifier: PYRUVDEHYD-PWY
Synonyms: pyruvate dehydrogenase complex; acetyl-CoA biosynthesis I (pyruvate dehydrogenase complex); pyruvic acid decarboxylation to acetyl CoA; pyruvate dehydrogenase system
Pathway class: Acetyl-CoA Biosynthesis; Carboxylic Acid Degradation
Part of: superpathway of acetyl-CoA biosynthesis; superpathway of cytosolic glycolysis (plants), pyruvate dehydrogenase and TCA cycle
Linked pathways: pyruvate -> Glycolysis; acetyl-CoA -> TCA cycle
Evidence in the reference record: experimental

Summary (from the reference record of this pathway):
General Information: 2-Oxo acid dehydrogenase complexes convert 2-oxo acids to the corresponding acyl-CoA derivatives in an irreversible reaction. Five members of this family are known at present, including the pyruvate dehydrogenase complex, the 2-oxoglutarate dehydrogenase complex, the branched-chain α-keto acid dehydrogenase complex, the glycine dehydrogenase complex, and the acetoin dehydrogenase complex. The 2-oxo acid dehydrogenase complexes share a common structure. They consist of three main components, namely a 2-oxo acid dehydrogenase (E1), a dihydrolipoamide acyltransferase (E2), and dihydrolipoamide dehydrogenase (E3). Plants have two forms of pyruvate dehydrogenase complex, one in the plastid and the other in the mitochondrion. The two complexes have distinct physiological roles. The plastid pyruvate dehydrogenase complex provides the main acetyl-CoA source for de novo fatty acid biosynthesis (fatty acid biosynthesis initiation I). The mitochondrial complex provides acetyl-CoA for the TCA cycle II (plants and fungi) cycle and NADH for oxidative phosphorylation. Both complexes are feedback inhibited by acetyl-CoA and NADH. However the two complexes differ in other aspects of enzyme characteristics. The mitochondrial complex but not the plastid one is regulated by phosphorylation. The plastid complex requires higher Mg2+ concentration and more alkaline pH for maximal enzyme activity [PMID 12631264].
